One subsystem of AGORA2 Bifidobacterium animalis ERR2221385, a genome-scale metabolic model of Bifidobacterium animalis ERR2221385, version 2.01: 117 reactions and 57 genes.

1. 4-aminobenzoic acid transport via proton symport
   4-Aminobenzoate [extracellular space] + proton [extracellular space] -> 4-Aminobenzoate [cytosol] + proton [cytosol]

2. Acetaldehyde Reversible Transport
   Acetaldehyde [extracellular space] <-> Acetaldehyde [cytosol]

3. acetate transporter
   Acetate [extracellular space] <-> Acetate [cytosol]

4. L-alanyl-L-aspartate transport via ABC system
   L-alanyl-L-aspartate [extracellular space] + ATP [cytosol] + Water [cytosol] -> ADP [cytosol] + L-alanyl-L-aspartate [cytosol] + proton [cytosol] + hydrogenphosphate [cytosol]
   Genes: ERR2221385.contigs.RAST.CDS.366 or (ERR2221385.contigs.RAST.CDS.316 or ERR2221385.contigs.RAST.CDS.462)

5. L-alanyl-L-glutamine transport via ABC system
   L-alanyl-L-glutamine [extracellular space] + ATP [cytosol] + Water [cytosol] -> ADP [cytosol] + L-alanyl-L-glutamine [cytosol] + proton [cytosol] + hydrogenphosphate [cytosol]
   Genes: ERR2221385.contigs.RAST.CDS.366 or (ERR2221385.contigs.RAST.CDS.316 or ERR2221385.contigs.RAST.CDS.462)

6. L-alanyl-L-glutamate transport via ABC system
   L-alanyl-L-glutamate [extracellular space] + ATP [cytosol] + Water [cytosol] -> ADP [cytosol] + L-alanyl-L-glutamate [cytosol] + proton [cytosol] + hydrogenphosphate [cytosol]
   Genes: ERR2221385.contigs.RAST.CDS.366 or (ERR2221385.contigs.RAST.CDS.462 or ERR2221385.contigs.RAST.CDS.316)

7. L-alanylglycine transport via ABC system
   L-alanylglycine [extracellular space] + ATP [cytosol] + Water [cytosol] -> ADP [cytosol] + L-alanylglycine [cytosol] + proton [cytosol] + hydrogenphosphate [cytosol]
   Genes: ERR2221385.contigs.RAST.CDS.366 or (ERR2221385.contigs.RAST.CDS.462 or ERR2221385.contigs.RAST.CDS.316)

8. L-alanyl-L-histidine transport via ABC system
   L-alanyl-L-histidine [extracellular space] + ATP [cytosol] + Water [cytosol] -> ADP [cytosol] + L-alanyl-L-histidine [cytosol] + proton [cytosol] + hydrogenphosphate [cytosol]
   Genes: ERR2221385.contigs.RAST.CDS.366 or (ERR2221385.contigs.RAST.CDS.462 or ERR2221385.contigs.RAST.CDS.316)

9. L-alanyl-L-leucine transport via ABC system
   L-alanyl-L-leucine [extracellular space] + ATP [cytosol] + Water [cytosol] -> ADP [cytosol] + L-alanyl-L-leucine [cytosol] + proton [cytosol] + hydrogenphosphate [cytosol]
   Genes: ERR2221385.contigs.RAST.CDS.366 or (ERR2221385.contigs.RAST.CDS.316 or ERR2221385.contigs.RAST.CDS.462)

10. L-alanyl-L-threonine transport via ABC system
   L-alanyl-L-threonine [extracellular space] + ATP [cytosol] + Water [cytosol] -> ADP [cytosol] + L-alanyl-L-threonine [cytosol] + proton [cytosol] + hydrogenphosphate [cytosol]
   Genes: ERR2221385.contigs.RAST.CDS.366 or (ERR2221385.contigs.RAST.CDS.462 or ERR2221385.contigs.RAST.CDS.316)

11. L-arabinose transport via ABC system, EC 3.6.3.17
   L-arabinose [extracellular space] + ATP [cytosol] + Water [cytosol] -> ADP [cytosol] + L-arabinose [cytosol] + proton [cytosol] + hydrogenphosphate [cytosol]
   Genes: ((ERR2221385.contigs.RAST.CDS.12 or ERR2221385.contigs.RAST.CDS.120) and (ERR2221385.contigs.RAST.CDS.295 or ERR2221385.contigs.RAST.CDS.121 or ERR2221385.contigs.RAST.CDS.40) and ERR2221385.contigs.RAST.CDS.119) or ERR2221385.contigs.RAST.CDS.28

12. L-asparagine reversible transport via proton symport
   L-asparagine [extracellular space] + proton [extracellular space] <-> L-asparagine [cytosol] + proton [cytosol]

13. Bile acid transport, cholate
   Cholate [extracellular space] + proton [extracellular space] <-> Cholate [cytosol] + proton [cytosol]

14. Bile acid transport, chenodeoxycholate
   chenodeoxycholate [extracellular space] + proton [extracellular space] <-> chenodeoxycholate [cytosol] + proton [cytosol]

15. Biotin transport via ABC system
   ATP [cytosol] + Biotin [extracellular space] + Water [cytosol] -> ADP [cytosol] + Biotin [cytosol] + proton [cytosol] + hydrogenphosphate [cytosol]
   Genes: ERR2221385.contigs.RAST.CDS.849

16. butanesulfonate transport via ABC system
   ATP [cytosol] + butanesulfonate [extracellular space] + Water [cytosol] -> ADP [cytosol] + butanesulfonate [cytosol] + proton [cytosol] + hydrogenphosphate [cytosol]
   Genes: ERR2221385.contigs.RAST.CDS.1156 and ERR2221385.contigs.RAST.CDS.1157 and ERR2221385.contigs.RAST.CDS.1158

17. Calcium transport via proton antiport, irreversible
   calcium(2+) [extracellular space] + proton [cytosol] -> calcium(2+) [cytosol] + proton [extracellular space]

18. cadmium transport out via ABC system, EC 3.6.3.3, 3.6.3.46
   ATP [cytosol] + Cadmium [cytosol] + Water [cytosol] -> ADP [cytosol] + Cadmium [extracellular space] + proton [cytosol] + hydrogenphosphate [cytosol]
   Genes: ERR2221385.contigs.RAST.CDS.1129 or ERR2221385.contigs.RAST.CDS.269

19. cadmium transport out via antiport, reversible
   Cadmium [cytosol] + proton [extracellular space] + potassium [extracellular space] <-> Cadmium [extracellular space] + proton [cytosol] + potassium [cytosol]
   Genes: ERR2221385.contigs.RAST.CDS.388

20. potassium transport via uniport reversible (facilitated diffusion)
   potassium [extracellular space] <-> potassium [cytosol]

21. potassium proton antiporter irreversible
   proton [extracellular space] + potassium [cytosol] -> proton [cytosol] + potassium [extracellular space]
   Genes: ERR2221385.contigs.RAST.CDS.1433 or ERR2221385.contigs.RAST.CDS.1432

22. Zinc transport out via antiport
   proton [extracellular space] + potassium [extracellular space] + Zinc [cytosol] <-> proton [cytosol] + potassium [cytosol] + Zinc [extracellular space]
   Genes: ERR2221385.contigs.RAST.CDS.388

23. zinc transport via ABC system, EC 3.6.3.5
   ATP [cytosol] + Water [cytosol] + Zinc [extracellular space] -> ADP [cytosol] + proton [cytosol] + hydrogenphosphate [cytosol] + Zinc [cytosol]
   Genes: (ERR2221385.contigs.RAST.CDS.887 or ERR2221385.contigs.RAST.CDS.1187) and ERR2221385.contigs.RAST.CDS.1185 and ERR2221385.contigs.RAST.CDS.1184

24. L-cysteinylglycine transport via ABC system
   ATP [cytosol] + L-cysteinylglycine [extracellular space] + Water [cytosol] -> ADP [cytosol] + L-cysteinylglycine [cytosol] + proton [cytosol] + hydrogenphosphate [cytosol]
   Genes: ERR2221385.contigs.RAST.CDS.366 or (ERR2221385.contigs.RAST.CDS.462 or ERR2221385.contigs.RAST.CDS.316)

25. CO2 Transporter via Diffusion
   Carbon dioxide [extracellular space] <-> Carbon dioxide [cytosol]

26. cobalt transport in/out via permease (no H+)
   Co2+ [cytosol] <-> Co2+ [extracellular space]
   Genes: ERR2221385.contigs.RAST.CDS.1417

27. M-diaminopimelic acid ABC transport
   meso-2,6-Diaminoheptanedioate [extracellular space] + ATP [cytosol] + Water [cytosol] -> meso-2,6-Diaminoheptanedioate [cytosol] + ADP [cytosol] + proton [cytosol] + hydrogenphosphate [cytosol]

28. Deoxycholate exporter
   deoxycholic acid [cytosol] + proton [cytosol] <-> deoxycholic acid [extracellular space] + proton [extracellular space]

29. Dextrin uptake via ABC transporter
   ATP [cytosol] + Dextrin [extracellular space] + Water [cytosol] -> ADP [cytosol] + Dextrin [cytosol] + proton [cytosol] + hydrogenphosphate [cytosol]

30. ethanesulfonate transport via ABC system
   ATP [cytosol] + ethanesulfonate [extracellular space] + Water [cytosol] -> ADP [cytosol] + ethanesulfonate [cytosol] + proton [cytosol] + hydrogenphosphate [cytosol]
   Genes: ERR2221385.contigs.RAST.CDS.1157 and ERR2221385.contigs.RAST.CDS.1156 and ERR2221385.contigs.RAST.CDS.1158

31. ethanol reversible transport via proton symport
   Ethanol [extracellular space] + proton [extracellular space] <-> Ethanol [cytosol] + proton [cytosol]

32. iron (II) transport via ABC system
   ATP [cytosol] + Fe2+ [extracellular space] + Water [cytosol] -> ADP [cytosol] + Fe2+ [cytosol] + proton [cytosol] + hydrogenphosphate [cytosol]
   Genes: ERR2221385.contigs.RAST.CDS.1139

33. iron (III) transport via ABC system, EC 3.6.3.30
   ATP [cytosol] + Fe3+ [extracellular space] + Water [cytosol] -> ADP [cytosol] + Fe3+ [cytosol] + proton [cytosol] + hydrogenphosphate [cytosol]

34. formate transport via diffusion
   Formate [extracellular space] <-> Formate [cytosol]

35. fumarate irreversible transport via symport
   Fumarate [extracellular space] + proton [extracellular space] -> Fumarate [cytosol] + proton [cytosol]

36. galactosamine transport (proton symport)
   D-Galactosamine [extracellular space] + proton [extracellular space] <-> D-Galactosamine [cytosol] + proton [cytosol]

37. D-glucose transport via ABC system, EC 3.6.3.17
   ATP [cytosol] + D-glucose [extracellular space] + Water [cytosol] -> ADP [cytosol] + D-glucose [cytosol] + proton [cytosol] + hydrogenphosphate [cytosol]
   Genes: (ERR2221385.contigs.RAST.CDS.12 or ERR2221385.contigs.RAST.CDS.120) and (ERR2221385.contigs.RAST.CDS.295 or ERR2221385.contigs.RAST.CDS.40 or ERR2221385.contigs.RAST.CDS.121) and ERR2221385.contigs.RAST.CDS.119

38. Glycyl-L-asparagine transport via ABC system
   ATP [cytosol] + Glycyl-L-asparagine [extracellular space] + Water [cytosol] -> ADP [cytosol] + Glycyl-L-asparagine [cytosol] + proton [cytosol] + hydrogenphosphate [cytosol]
   Genes: ERR2221385.contigs.RAST.CDS.366 or (ERR2221385.contigs.RAST.CDS.462 or ERR2221385.contigs.RAST.CDS.316)

39. Glycyl-L-aspartate transport via ABC system
   ATP [cytosol] + Glycyl-L-aspartate [extracellular space] + Water [cytosol] -> ADP [cytosol] + Glycyl-L-aspartate [cytosol] + proton [cytosol] + hydrogenphosphate [cytosol]
   Genes: ERR2221385.contigs.RAST.CDS.366 or (ERR2221385.contigs.RAST.CDS.316 or ERR2221385.contigs.RAST.CDS.462)

40. Gly-Cys ABC transporter
   ATP [cytosol] + Gly-Cys [extracellular space] + Water [cytosol] -> ADP [cytosol] + Gly-Cys [cytosol] + proton [cytosol] + hydrogenphosphate [cytosol]
   Genes: ERR2221385.contigs.RAST.CDS.366 or (ERR2221385.contigs.RAST.CDS.462 or ERR2221385.contigs.RAST.CDS.316)

41. Glycerol Transport via Channel
   Glycerol [cytosol] <-> Glycerol [extracellular space]
   Genes: ERR2221385.contigs.RAST.CDS.281

42. Glycyl-L-glutamine transport via ABC system
   ATP [cytosol] + Glycyl-L-glutamine [extracellular space] + Water [cytosol] -> ADP [cytosol] + Glycyl-L-glutamine [cytosol] + proton [cytosol] + hydrogenphosphate [cytosol]
   Genes: ERR2221385.contigs.RAST.CDS.366 or (ERR2221385.contigs.RAST.CDS.462 or ERR2221385.contigs.RAST.CDS.316)

43. Glycyl-L-glutamate transport via ABC system
   ATP [cytosol] + Glycyl-L-glutamate [extracellular space] + Water [cytosol] -> ADP [cytosol] + Glycyl-L-glutamate [cytosol] + proton [cytosol] + hydrogenphosphate [cytosol]
   Genes: ERR2221385.contigs.RAST.CDS.366 or (ERR2221385.contigs.RAST.CDS.462 or ERR2221385.contigs.RAST.CDS.316)

44. Transport of Glycylleucine by the Apical Pept1 Amino Acid Transporters
   Glycylleucine [extracellular space] + proton [extracellular space] -> Glycylleucine [cytosol] + proton [cytosol]
   Genes: ERR2221385.contigs.RAST.CDS.366 or (ERR2221385.contigs.RAST.CDS.462 or ERR2221385.contigs.RAST.CDS.316)

45. Glycyl-L-methionine transport via ABC system
   ATP [cytosol] + Glycyl-L-methionine [extracellular space] + Water [cytosol] -> ADP [cytosol] + Glycyl-L-methionine [cytosol] + proton [cytosol] + hydrogenphosphate [cytosol]
   Genes: ERR2221385.contigs.RAST.CDS.366 or (ERR2221385.contigs.RAST.CDS.462 or ERR2221385.contigs.RAST.CDS.316)

46. Glycyl-L-phenylalanine transport via ABC system
   ATP [cytosol] + Glycylphenylalanine [extracellular space] + Water [cytosol] -> ADP [cytosol] + Glycylphenylalanine [cytosol] + proton [cytosol] + hydrogenphosphate [cytosol]
   Genes: ERR2221385.contigs.RAST.CDS.366 or (ERR2221385.contigs.RAST.CDS.462 or ERR2221385.contigs.RAST.CDS.316)

47. Glycyl-L-proline transport via ABC system
   ATP [cytosol] + Glycylproline [extracellular space] + Water [cytosol] -> ADP [cytosol] + Glycylproline [cytosol] + proton [cytosol] + hydrogenphosphate [cytosol]
   Genes: ERR2221385.contigs.RAST.CDS.366 or (ERR2221385.contigs.RAST.CDS.316 or ERR2221385.contigs.RAST.CDS.462)

48. Glycyl-L-tyrosine transport via ABC system
   ATP [cytosol] + Glycyl-L-tyrosine [extracellular space] + Water [cytosol] -> ADP [cytosol] + Glycyl-L-tyrosine [cytosol] + proton [cytosol] + hydrogenphosphate [cytosol]
   Genes: ERR2221385.contigs.RAST.CDS.366 or (ERR2221385.contigs.RAST.CDS.462 or ERR2221385.contigs.RAST.CDS.316)

49. H2O Transport via Diffusion
   Water [extracellular space] <-> Water [cytosol]

50. Heme transport via ABC system, EC 3.6.3.41
   ATP [cytosol] + Water [cytosol] + Protoheme [extracellular space] -> ADP [cytosol] + proton [cytosol] + Protoheme [cytosol] + hydrogenphosphate [cytosol]

51. hexanesulfonate transport via ABC system
   ATP [cytosol] + Water [cytosol] + hexanesulfonate [extracellular space] -> ADP [cytosol] + proton [cytosol] + hexanesulfonate [cytosol] + hydrogenphosphate [cytosol]
   Genes: ERR2221385.contigs.RAST.CDS.1158 and ERR2221385.contigs.RAST.CDS.1156 and ERR2221385.contigs.RAST.CDS.1157

52. Mercury (Hg+2) ABC transporter
   ATP [cytosol] + Water [cytosol] + Hg2+ [cytosol] -> ADP [cytosol] + proton [cytosol] + Hg2+ [extracellular space] + hydrogenphosphate [cytosol]
   Genes: ERR2221385.contigs.RAST.CDS.269 or ERR2221385.contigs.RAST.CDS.1129

53. L-histidine reversible transport via proton symport
   proton [extracellular space] + L-histidine [extracellular space] <-> proton [cytosol] + L-histidine [cytosol]

54. Hypoxanthine Transport
   Hypoxanthine [extracellular space] <-> Hypoxanthine [cytosol]
   Genes: ERR2221385.contigs.RAST.CDS.886

55. L-isoleucine transport via ABC system
   ATP [cytosol] + Water [cytosol] + L-isoleucine [extracellular space] -> ADP [cytosol] + proton [cytosol] + L-isoleucine [cytosol] + hydrogenphosphate [cytosol]
   Genes: ERR2221385.contigs.RAST.CDS.704 or (ERR2221385.contigs.RAST.CDS.659 or ERR2221385.contigs.RAST.CDS.699 or ERR2221385.contigs.RAST.CDS.703) or ERR2221385.contigs.RAST.CDS.706 or ERR2221385.contigs.RAST.CDS.705 or ERR2221385.contigs.RAST.CDS.707

56. L-isoleucine reversible transport via proton symport
   proton [extracellular space] + L-isoleucine [extracellular space] <-> proton [cytosol] + L-isoleucine [cytosol]
   Genes: ERR2221385.contigs.RAST.CDS.1131

57. isethionate transport via ABC system
   ATP [cytosol] + Water [cytosol] + Isethionic acid [extracellular space] -> ADP [cytosol] + proton [cytosol] + Isethionic acid [cytosol] + hydrogenphosphate [cytosol]
   Genes: ERR2221385.contigs.RAST.CDS.1156 and ERR2221385.contigs.RAST.CDS.1157 and ERR2221385.contigs.RAST.CDS.1158

58. Lithocholate exporter
   lithocholate [cytosol] + proton [cytosol] <-> lithocholate [extracellular space] + proton [extracellular space]

59. lactose transport via ABC system (import)
   ATP [cytosol] + Water [cytosol] + Lactose [extracellular space] -> ADP [cytosol] + proton [cytosol] + Lactose [cytosol] + hydrogenphosphate [cytosol]

60. L-cysteate transport via ABC system
   L-cysteate(1-) [extracellular space] + ATP [cytosol] + Water [cytosol] -> L-cysteate(1-) [cytosol] + ADP [cytosol] + proton [cytosol] + hydrogenphosphate [cytosol]
   Genes: ERR2221385.contigs.RAST.CDS.1158 and ERR2221385.contigs.RAST.CDS.1156 and ERR2221385.contigs.RAST.CDS.1157

61. L-leucine transport via ABC system
   ATP [cytosol] + Water [cytosol] + L-leucine [extracellular space] -> ADP [cytosol] + proton [cytosol] + L-leucine [cytosol] + hydrogenphosphate [cytosol]
   Genes: ERR2221385.contigs.RAST.CDS.704 or (ERR2221385.contigs.RAST.CDS.703 or ERR2221385.contigs.RAST.CDS.699 or ERR2221385.contigs.RAST.CDS.659) or ERR2221385.contigs.RAST.CDS.706 or ERR2221385.contigs.RAST.CDS.705 or ERR2221385.contigs.RAST.CDS.707

62. L-leucine reversible transport via proton symport
   proton [extracellular space] + L-leucine [extracellular space] <-> proton [cytosol] + L-leucine [cytosol]
   Genes: ERR2221385.contigs.RAST.CDS.1131

63. L-Lactate Reversible Transport via Proton Symport
   proton [extracellular space] + L-lactate [extracellular space] <-> proton [cytosol] + L-lactate [cytosol]

64. maltohexaose transport via ABC system
   ATP [cytosol] + Water [cytosol] + Maltohexaose [extracellular space] -> ADP [cytosol] + proton [cytosol] + Maltohexaose [cytosol] + hydrogenphosphate [cytosol]
   Genes: ERR2221385.contigs.RAST.CDS.49 or ERR2221385.contigs.RAST.CDS.50 or ERR2221385.contigs.RAST.CDS.132 or (ERR2221385.contigs.RAST.CDS.13 or ERR2221385.contigs.RAST.CDS.48)

65. Maltotriose transport via ABC system, EC 3.6.3
   ATP [cytosol] + Water [cytosol] + maltotriose [extracellular space] -> ADP [cytosol] + proton [cytosol] + maltotriose [cytosol] + hydrogenphosphate [cytosol]
   Genes: (ERR2221385.contigs.RAST.CDS.13 or ERR2221385.contigs.RAST.CDS.48) and ERR2221385.contigs.RAST.CDS.50 and ERR2221385.contigs.RAST.CDS.49 and ERR2221385.contigs.RAST.CDS.132

66. maltose transport via ABC system, EC 3.6.3.19
   ATP [cytosol] + Water [cytosol] + Maltose [extracellular space] -> ADP [cytosol] + proton [cytosol] + Maltose [cytosol] + hydrogenphosphate [cytosol]
   Genes: ERR2221385.contigs.RAST.CDS.132 or (ERR2221385.contigs.RAST.CDS.119 and (ERR2221385.contigs.RAST.CDS.40 or ERR2221385.contigs.RAST.CDS.121 or ERR2221385.contigs.RAST.CDS.295) and (ERR2221385.contigs.RAST.CDS.120 or ERR2221385.contigs.RAST.CDS.12)) or ((ERR2221385.contigs.RAST.CDS.13 or ERR2221385.contigs.RAST.CDS.48) and ERR2221385.contigs.RAST.CDS.49 and ERR2221385.contigs.RAST.CDS.50)

67. mannotriose transport via ABC transporter
   ATP [cytosol] + Water [cytosol] + mannotriose (beta-1,4) [extracellular space] -> ADP [cytosol] + proton [cytosol] + mannotriose (beta-1,4) [cytosol] + hydrogenphosphate [cytosol]

68. melibiose transport via ABC system (import)
   ATP [cytosol] + Water [cytosol] + Melibiose [extracellular space] -> ADP [cytosol] + proton [cytosol] + Melibiose [cytosol] + hydrogenphosphate [cytosol]

69. L-methionyl-L-alanine transport via ABC system
   ATP [cytosol] + Water [cytosol] + L-methionyl-L-alanine [extracellular space] -> ADP [cytosol] + proton [cytosol] + L-methionyl-L-alanine [cytosol] + hydrogenphosphate [cytosol]
   Genes: ERR2221385.contigs.RAST.CDS.366 or (ERR2221385.contigs.RAST.CDS.462 or ERR2221385.contigs.RAST.CDS.316)

70. D-methionine transport via ABC system
   ATP [cytosol] + Water [cytosol] + D-Methionine [extracellular space] -> ADP [cytosol] + proton [cytosol] + D-Methionine [cytosol] + hydrogenphosphate [cytosol]
   Genes: (ERR2221385.contigs.RAST.CDS.1088 or ERR2221385.contigs.RAST.CDS.453) and (ERR2221385.contigs.RAST.CDS.1090 or ERR2221385.contigs.RAST.CDS.451) and unknown gene

71. L-methionine S-oxide transport via ABC system
   ATP [cytosol] + Water [cytosol] + L-Methionine Sulfoxide [extracellular space] -> ADP [cytosol] + proton [cytosol] + L-Methionine Sulfoxide [cytosol] + hydrogenphosphate [cytosol]
   Genes: (ERR2221385.contigs.RAST.CDS.1088 or ERR2221385.contigs.RAST.CDS.453) and (ERR2221385.contigs.RAST.CDS.451 or ERR2221385.contigs.RAST.CDS.1090) and unknown gene

72. L-methionine R-oxide transport via ABC system
   ATP [cytosol] + Water [cytosol] + L-methionine-R-sulfoxide [extracellular space] -> ADP [cytosol] + proton [cytosol] + L-methionine-R-sulfoxide [cytosol] + hydrogenphosphate [cytosol]
   Genes: (ERR2221385.contigs.RAST.CDS.451 or ERR2221385.contigs.RAST.CDS.1090) and (ERR2221385.contigs.RAST.CDS.453 or ERR2221385.contigs.RAST.CDS.1088) and unknown gene

73. L-methionine transport via ABC system
   ATP [cytosol] + Water [cytosol] + L-methionine [extracellular space] -> ADP [cytosol] + proton [cytosol] + L-methionine [cytosol] + hydrogenphosphate [cytosol]
   Genes: (ERR2221385.contigs.RAST.CDS.453 or ERR2221385.contigs.RAST.CDS.1088) and (ERR2221385.contigs.RAST.CDS.1090 or ERR2221385.contigs.RAST.CDS.451) and unknown gene

74. Menaquinone secretion (menaquinone 7)
   Menaquinone 7 [extracellular space] -> Menaquinone 7 [cytosol]

75. manganese transport in via proton symport
   proton [extracellular space] + Mn2+ [extracellular space] -> proton [cytosol] + Mn2+ [cytosol]
   Genes: ERR2221385.contigs.RAST.CDS.576

76. MOPS transport via ABC system
   ATP [cytosol] + Water [cytosol] + 3-(n-Morpholino)Propanesulfonic Acid [extracellular space] -> ADP [cytosol] + proton [cytosol] + 3-(n-Morpholino)Propanesulfonic Acid [cytosol] + hydrogenphosphate [cytosol]
   Genes: ERR2221385.contigs.RAST.CDS.1158 and ERR2221385.contigs.RAST.CDS.1156 and ERR2221385.contigs.RAST.CDS.1157

77. methanesulfonate transport via ABC system (periplasm)
   ATP [cytosol] + Water [cytosol] + methanesulfonate [extracellular space] -> ADP [cytosol] + proton [cytosol] + methanesulfonate [cytosol] + hydrogenphosphate [cytosol]
   Genes: ERR2221385.contigs.RAST.CDS.1158 and ERR2221385.contigs.RAST.CDS.1156 and ERR2221385.contigs.RAST.CDS.1157

78. Transport of Thf, Extracellular
   5-Methyltetrahydrofolate [cytosol] -> 5-Methyltetrahydrofolate [extracellular space]

79. Nicotinic acid transport by proton symport reversible
   proton [cytosol] + Nicotinate [cytosol] <-> proton [extracellular space] + Nicotinate [extracellular space]

80. Sodium Proton Antiporter (H:Na Is 1:1)
   proton [extracellular space] + Sodium [cytosol] <-> proton [cytosol] + Sodium [extracellular space]
   Genes: ERR2221385.contigs.RAST.CDS.1103 or ERR2221385.contigs.RAST.CDS.125 or (ERR2221385.contigs.RAST.CDS.125 and unknown gene)

81. Transport of Ammonium ion, EC 3.2.1.18
   Ammonium [extracellular space] <-> Ammonium [cytosol]

82. O2 transport in via diffusion
   O2 [extracellular space] -> O2 [cytosol]

83. Octadecanoate transport via proton symport
   proton [extracellular space] + octadecanoate (n-C18:0) [extracellular space] -> proton [cytosol] + octadecanoate (n-C18:0) [cytosol]

84. Lead (Pb+2) ABC transporter
   ATP [cytosol] + Water [cytosol] + Lead [cytosol] -> ADP [cytosol] + proton [cytosol] + Lead [extracellular space] + hydrogenphosphate [cytosol]
   Genes: ERR2221385.contigs.RAST.CDS.1129 or ERR2221385.contigs.RAST.CDS.269

85. L-phenylalanine reversible transport via proton symport
   proton [extracellular space] + L-phenylalanine [extracellular space] <-> proton [cytosol] + L-phenylalanine [cytosol]
   Genes: ERR2221385.contigs.RAST.CDS.676 and unknown gene

86. phosphate transport via ABC system, EC 3.6.3.27
   ATP [cytosol] + Water [cytosol] + hydrogenphosphate [extracellular space] -> ADP [cytosol] + proton [cytosol] + 2 hydrogenphosphate [cytosol]
   Genes: ERR2221385.contigs.RAST.CDS.883 and ERR2221385.contigs.RAST.CDS.885 and ERR2221385.contigs.RAST.CDS.882 and ERR2221385.contigs.RAST.CDS.884

87. Pantothenate transport via ECF transporter
   ATP [cytosol] + Water [cytosol] + (R)-Pantothenate [extracellular space] -> ADP [cytosol] + proton [cytosol] + hydrogenphosphate [cytosol] + (R)-Pantothenate [cytosol]

88. raffinose transport via ABC system (import)
   ATP [cytosol] + Water [cytosol] + Raffinose [extracellular space] -> ADP [cytosol] + proton [cytosol] + hydrogenphosphate [cytosol] + Raffinose [cytosol]

89. riboflavin transport in via proton symport reversible
   proton [extracellular space] + Riboflavin [extracellular space] <-> proton [cytosol] + Riboflavin [cytosol]
   Genes: ERR2221385.contigs.RAST.CDS.1475

90. D-ribose transport via ABC system, EC 3.6.3.17
   ATP [cytosol] + Water [cytosol] + D-ribose [extracellular space] -> ADP [cytosol] + proton [cytosol] + hydrogenphosphate [cytosol] + D-ribose [cytosol]

91. L-serine reversible transport via proton symport
   proton [extracellular space] + L-serine [extracellular space] <-> proton [cytosol] + L-serine [cytosol]

92. Siroheme transport via ABC system
   ATP [cytosol] + Water [cytosol] + Siroheme [extracellular space] -> ADP [cytosol] + proton [cytosol] + hydrogenphosphate [cytosol] + Siroheme [cytosol]

93. sulfate transport in via proton symport
   proton [extracellular space] + sulfate [extracellular space] <-> proton [cytosol] + sulfate [cytosol]

94. spermidine transport via ABC system, EC 3.6.3.31
   ATP [cytosol] + Water [cytosol] + Spermidine [extracellular space] -> ADP [cytosol] + proton [cytosol] + hydrogenphosphate [cytosol] + Spermidine [cytosol]

95. stachyose transport via ABC system (import)
   ATP [cytosol] + Water [cytosol] + Stachyose [extracellular space] -> ADP [cytosol] + proton [cytosol] + hydrogenphosphate [cytosol] + Stachyose [cytosol]

96. succinate transport via proton symport
   proton [extracellular space] + Succinate [extracellular space] <-> proton [cytosol] + Succinate [cytosol]

97. sucrose transport in via proton symport
   proton [extracellular space] + Sucrose [extracellular space] -> proton [cytosol] + Sucrose [cytosol]

98. sulfoacetate transport via ABC system
   ATP [cytosol] + Water [cytosol] + sulfoacetate [extracellular space] -> ADP [cytosol] + proton [cytosol] + hydrogenphosphate [cytosol] + sulfoacetate [cytosol]
   Genes: ERR2221385.contigs.RAST.CDS.1158 and ERR2221385.contigs.RAST.CDS.1157 and ERR2221385.contigs.RAST.CDS.1156

99. taurine transport via ABC system, EC 3.6.3.36
   ATP [cytosol] + Water [cytosol] + Taurine [extracellular space] -> ADP [cytosol] + proton [cytosol] + hydrogenphosphate [cytosol] + Taurine [cytosol]
   Genes: ERR2221385.contigs.RAST.CDS.1158 and ERR2221385.contigs.RAST.CDS.1156 and ERR2221385.contigs.RAST.CDS.1157

100. Tetrahydrofolate secretion
   5,6,7,8-Tetrahydrofolate [cytosol] -> 5,6,7,8-Tetrahydrofolate [extracellular space]

101. Thiamine Transport in via Proton Antiport
   proton [cytosol] + Thiamin [extracellular space] <-> proton [extracellular space] + Thiamin [cytosol]

102. L-tryptophan reversible transport via proton symport
   proton [extracellular space] + L-tryptophan [extracellular space] <-> proton [cytosol] + L-tryptophan [cytosol]
   Genes: ERR2221385.contigs.RAST.CDS.676

103. L-tyrosine reversible transport via proton symport
   proton [extracellular space] + L-tyrosine [extracellular space] <-> proton [cytosol] + L-tyrosine [cytosol]
   Genes: ERR2221385.contigs.RAST.CDS.676

104. Urea Transport via Facilitate Diffusion
   Urea [extracellular space] <-> Urea [cytosol]

105. L-valine transport via ABC system
   ATP [cytosol] + Water [cytosol] + L-valine [extracellular space] -> ADP [cytosol] + proton [cytosol] + hydrogenphosphate [cytosol] + L-valine [cytosol]
   Genes: ERR2221385.contigs.RAST.CDS.704 or (ERR2221385.contigs.RAST.CDS.659 or ERR2221385.contigs.RAST.CDS.699 or ERR2221385.contigs.RAST.CDS.703) or ERR2221385.contigs.RAST.CDS.706 or ERR2221385.contigs.RAST.CDS.705 or ERR2221385.contigs.RAST.CDS.707

106. L-valine reversible transport via proton symport
   proton [extracellular space] + L-valine [extracellular space] <-> proton [cytosol] + L-valine [cytosol]
   Genes: ERR2221385.contigs.RAST.CDS.1131

107. xanthine transport in via proton symport
   proton [extracellular space] + Xanthine [extracellular space] <-> proton [cytosol] + Xanthine [cytosol]
   Genes: ERR2221385.contigs.RAST.CDS.1229

108. D-xylose transport via ABC system
   ATP [cytosol] + Water [cytosol] + aldehydo-D-xylose [extracellular space] -> ADP [cytosol] + proton [cytosol] + hydrogenphosphate [cytosol] + aldehydo-D-xylose [cytosol]

109. D-Xylose Reversible Transport
   aldehydo-D-xylose [extracellular space] <-> aldehydo-D-xylose [cytosol]
   Genes: ERR2221385.contigs.RAST.CDS.109

110. Y+Lat2 Utilized Transport
   L-arginine [extracellular space] + Ornithine [cytosol] <-> L-arginine [cytosol] + Ornithine [extracellular space]
   Genes: ERR2221385.contigs.RAST.CDS.459

111. Major Facilitator(MFS) TCDB:2.A.1.14.6
   Chloride [extracellular space] <-> Chloride [cytosol]
   Genes: ERR2221385.contigs.RAST.CDS.1098

112. Copper transport via ABC system, EC 3.6.3.4
   ATP [cytosol] + Cu2+ [extracellular space] + Water [cytosol] -> ADP [cytosol] + Cu2+ [cytosol] + proton [cytosol] + hydrogenphosphate [cytosol]
   Genes: ERR2221385.contigs.RAST.CDS.1129 or ERR2221385.contigs.RAST.CDS.269

113. Copper export via ATPase, EC 3.6.3, 3.6.3.4
   ATP [cytosol] + Cu2+ [cytosol] + Water [cytosol] -> ADP [cytosol] + Cu2+ [extracellular space] + proton [cytosol] + hydrogenphosphate [cytosol]
   Genes: ERR2221385.contigs.RAST.CDS.1129 or ERR2221385.contigs.RAST.CDS.269

114. Folate transport via ECF transporter
   ATP [cytosol] + Folate [extracellular space] + Water [cytosol] -> ADP [cytosol] + Folate [cytosol] + proton [cytosol] + hydrogenphosphate [cytosol]

115. Folate secretion
   Folate [cytosol] -> Folate [extracellular space]

116. magnesium transport via ABC system, EC 3.6.3.2
   ATP [cytosol] + Water [cytosol] + magnesium [extracellular space] -> ADP [cytosol] + proton [cytosol] + magnesium [cytosol] + hydrogenphosphate [cytosol]

117. magnesium transport in/out via permease (no H+)
   magnesium [cytosol] <-> magnesium [extracellular space]
   Genes: ERR2221385.contigs.RAST.CDS.1417

Subsystem: Transport, extracellular